Organism: Candidatus Afipia apatlaquensis. Proteins placed by automatic annotation (unreviewed entries).

Sub-pathway: UDP-alpha-D-glucuronate from UDP-alpha-D-glucose
Step 1 of 1: UDP-glucose 6-dehydrogenase (EC 1.1.1.22). Genes: G4V63_00815 (A0A7C9VCQ0), G4V63_31385 (A0A7C9VNU1)
  UDP-alpha-D-glucose + 2 NAD(+) + H2O = UDP-alpha-D-glucuronate + 2 NADH + 3 H(+) [RHEA:23596]

Pathway: UDP-alpha-D-glucuronate biosynthesis (nucleotide-sugar biosynthesis) in Candidatus Afipia apatlaquensis.
